ecModel (Yeast-Species-GEMs, ec_Komagataella_pastoris_GEM): Thiamine metabolism
Organism: Komagataella pastoris (genes given as their S. cerevisiae orthologs)
16 reactions and 8 genes.

1. hydroxymethylpyrimidine kinase (ATP), EC 2.7.1.49, 2.7.4.7
   4-amino-5-hydroxymethyl-2-methylpyrimidine + ATP -> 4-amino-2-methyl-5-phosphomethylpyrimidine + ADP + H+  (cytoplasm)
   Genes: THI22

2. phosphomethylpyrimidine kinase, EC 2.7.1.49, 2.7.4.7
   4-amino-2-methyl-5-phosphomethylpyrimidine + ATP -> 4-amino-2-methyl-5-diphosphomethylpyrimidine + ADP  (cytoplasm)
   Genes: THI22

3. thiamine-phosphate diphosphorylase (No1)
   4-amino-2-methyl-5-diphosphomethylpyrimidine + 4-methyl-5-(2-phosphonooxyethyl)thiazole + H+ + 6.6908e-05 prot_P41835 -> diphosphate + TMP  (cytoplasm)
   Genes: THI6

4. acid phosphatase (secreted) (No1)
   FMN [extracellular] + H2O [extracellular] + 6.7999e-09 prot_P52290 [cytoplasm] -> phosphate [extracellular] + riboflavin [extracellular]
   Genes: DIA3

5. adenylate kinase (arm)
   AMP + ATP -> pmet_r_0148  (cytoplasm)
   Genes: FAP7 or ADK1

6. adenylate kinase (No1)
   pmet_r_0148 + 3.1584e-07 prot_Q12055 -> 2 ADP  (cytoplasm)
   Genes: FAP7

7. adenylate kinase (No2)
   pmet_r_0148 + 3.1584e-07 prot_P07170 -> 2 ADP  (cytoplasm)
   Genes: ADK1

8. adenylate kinase (No1)
   AMP [mitochondrion] + ATP [mitochondrion] + 2.3742e-06 prot_P26364 [cytoplasm] -> 2 ADP [mitochondrion]
   Genes: ADK2

9. adenylate kinase (GTP) (No1)
   AMP [mitochondrion] + GTP [mitochondrion] + 2.3742e-06 prot_P26364 [cytoplasm] -> ADP [mitochondrion] + GDP [mitochondrion]
   Genes: ADK2

10. alkaline phosphatase (dihydroneopterin) (No1)
   7,8-dihydroneopterin 3'-triphosphate + 3 H2O + 3.5162e-11 prot_P11491 -> 7,8-dihydroneopterin + 2 H+ + 3 phosphate  (cytoplasm)
   Genes: PHO8

11. hydroxyethylthiazole kinase (No1)
   5-(2-hydroxyethyl)-4-methylthiazole + ATP + 6.6908e-05 prot_P41835 -> 4-methyl-5-(2-phosphonooxyethyl)thiazole + ADP + H+  (cytoplasm)
   Genes: THI6

12. thiamin diphosphatase (No1)
   2 H2O [extracellular] + TDP [extracellular] + 4.0258e-06 prot_P52290 [cytoplasm] -> H+ [extracellular] + 2 phosphate [extracellular] + thiamine [extracellular]
   Genes: DIA3

13. thiamin phosphatase (No1)
   H2O [extracellular] + TMP [extracellular] + 6.7999e-09 prot_P52290 [cytoplasm] -> phosphate [extracellular] + thiamine [extracellular]
   Genes: DIA3

14. thiamine diphosphokinase (No1)
   ATP + thiamine + 0.0040258 prot_P35202 -> AMP + H+ + TDP  (cytoplasm)
   Genes: THI80

15. thiamine-diphosphate kinase (No1)
   ATP + TDP + 0.0040258 prot_P35202 -> ADP + thiamine(1+) triphosphate(4-)  (cytoplasm)
   Genes: THI80

16. adenylate kinase (GTP) (reversible) (No1)
   ADP [mitochondrion] + GDP [mitochondrion] + 2.3742e-06 prot_P26364 [cytoplasm] -> AMP [mitochondrion] + GTP [mitochondrion]
   Genes: ADK2